A KEGG organism pathway
Organism: Rickettsia slovaca D-CWPP (Prokaryotes > Bacteria > Alphaproteobacteria > Rickettsia)
Derived from the reference map by orthology, which does not show that the pathway is active here.

## Reaction sequence 1
Step 1: Acetyl-CoA + Oxaloacetate <=> Citrate. Citrate + CoA <=> Acetyl-CoA + H2O + Oxaloacetate (R00351, EC 2.3.3.1). Catalysed by citrate synthase: gltA (MC3_07245).
Step 2: Citrate <=> Isocitrate. Citrate <=> cis-Aconitate + H2O (R01325, EC 4.2.1.3). Catalysed by aconitate hydratase A / 2-methylisocitrate dehydratase: MC3_06830. Then: Isocitrate <=> cis-Aconitate + H2O (R01900, EC 4.2.1.3). Catalysed by aconitate hydratase A / 2-methylisocitrate dehydratase: MC3_06830. Alternatively: Citrate <=> Isocitrate (R01324, EC 4.2.1.3). Catalysed by aconitate hydratase A / 2-methylisocitrate dehydratase: MC3_06830.
Step 3: Isocitrate => 2-Oxoglutarate. Isocitrate + NADP+ <=> Oxalosuccinate + NADPH + H+ (R01899, EC 1.1.1.42). Catalysed by isocitrate dehydrogenase: MC3_02020. Then: Oxalosuccinate <=> 2-Oxoglutarate + CO2 (R00268, EC 1.1.1.42). Catalysed by isocitrate dehydrogenase: MC3_02020. Alternatively: Isocitrate + NADP+ <=> 2-Oxoglutarate + CO2 + NADPH + H+ (R00267, EC 1.1.1.42). Catalysed by isocitrate dehydrogenase: MC3_02020.
Step 4: 2-Oxoglutarate + Enzyme N6-(lipoyl)lysine => [Dihydrolipoyllysine-residue succinyltransferase] S-succinyldihydrolipoyllysine. 2-Oxoglutarate + Thiamin diphosphate <=> 3-Carboxy-1-hydroxypropyl-ThPP + CO2 (R00621, EC 1.2.4.2). Catalysed by 2-oxoglutarate dehydrogenase E1 component: sucA (MC3_01325). Then: 3-Carboxy-1-hydroxypropyl-ThPP + Enzyme N6-(lipoyl)lysine <=> [Dihydrolipoyllysine-residue succinyltransferase] S-succinyldihydrolipoyllysine + Thiamin diphosphate (R03316, EC 1.2.4.2). Catalysed by 2-oxoglutarate dehydrogenase E1 component: sucA. Alternatively: 2-Oxoglutarate + Enzyme N6-(lipoyl)lysine <=> [Dihydrolipoyllysine-residue succinyltransferase] S-succinyldihydrolipoyllysine + CO2 (R01700, EC 1.2.4.2). Catalysed by 2-oxoglutarate dehydrogenase E1 component: sucA.
Step 5: [Dihydrolipoyllysine-residue succinyltransferase] S-succinyldihydrolipoyllysine <=> Succinyl-CoA + Enzyme N6-(dihydrolipoyl)lysine. Succinyl-CoA + Enzyme N6-(dihydrolipoyl)lysine <=> CoA + [Dihydrolipoyllysine-residue succinyltransferase] S-succinyldihydrolipoyllysine (R02570, EC 2.3.1.61). Catalysed by 2-oxoglutarate dehydrogenase E2 component (dihydrolipoamide succinyltransferase): MC3_01320.
Step 6: Enzyme N6-(dihydrolipoyl)lysine <=> Enzyme N6-(lipoyl)lysine. Enzyme N6-(dihydrolipoyl)lysine + NAD+ <=> Enzyme N6-(lipoyl)lysine + NADH + H+ (R07618, EC 1.8.1.4). Catalysed by dihydrolipoyl dehydrogenase: MC3_04300, MC3_06860.
Step 7: Succinyl-CoA <=> Succinate. ATP + Succinate + CoA <=> ADP + Orthophosphate + Succinyl-CoA (R00405, EC 6.2.1.5). Catalysed by succinyl-CoA synthetase alpha subunit: MC3_03370; succinyl-CoA synthetase beta subunit: sucC (MC3_03375).
Step 8: Succinate <=> Fumarate. Quinone + Succinate <=> Hydroquinone + Fumarate (R02164, EC 1.3.5.1). Catalysed by succinate dehydrogenase flavoprotein subunit: sdhA (MC3_00990); succinate dehydrogenase iron-sulfur subunit: sdhB (MC3_00420); succinate dehydrogenase cytochrome b subunit: MC3_00975; succinate dehydrogenase membrane anchor subunit: MC3_00985.
Step 9: Fumarate <=> (S)-Malate. (S)-Malate <=> Fumarate + H2O (R01082, EC 4.2.1.2). Catalysed by fumarate hydratase, class II: fumC (MC3_05635).
Step 10: (S)-Malate <=> Oxaloacetate. (S)-Malate + NAD+ <=> Oxaloacetate + NADH + H+ (R00342, EC 1.1.1.37). Catalysed by malate dehydrogenase: MC3_02965.

## Reaction sequence 2
Step 1: Pyruvate + Thiamin diphosphate => 2-(alpha-Hydroxyethyl)thiamine diphosphate. Pyruvate + Thiamin diphosphate <=> 2-(alpha-Hydroxyethyl)thiamine diphosphate + CO2 (R00014, EC 1.2.4.1). Catalysed by pyruvate dehydrogenase E1 component subunit alpha: MC3_01985; pyruvate dehydrogenase E1 component subunit beta: MC3_01990.
Step 2: 2-(alpha-Hydroxyethyl)thiamine diphosphate + Enzyme N6-(lipoyl)lysine <=> [Dihydrolipoyllysine-residue acetyltransferase] S-acetyldihydrolipoyllysine + Thiamin diphosphate (R03270, EC 1.2.4.1). Catalysed by pyruvate dehydrogenase E1 component subunit alpha: MC3_01985; pyruvate dehydrogenase E1 component subunit beta: MC3_01990.
Step 3: [Dihydrolipoyllysine-residue acetyltransferase] S-acetyldihydrolipoyllysine <=> Acetyl-CoA + Enzyme N6-(dihydrolipoyl)lysine. Acetyl-CoA + Enzyme N6-(dihydrolipoyl)lysine <=> CoA + [Dihydrolipoyllysine-residue acetyltransferase] S-acetyldihydrolipoyllysine (R02569, EC 2.3.1.12). Catalysed by pyruvate dehydrogenase E2 component (dihydrolipoyllysine-residue acetyltransferase): MC3_03910.
  Alternative to steps 1-3: Pyruvate => Acetyl-CoA. Pyruvate + CoA + NAD+ <=> Acetyl-CoA + CO2 + NADH + H+ (R00209, EC 1.2.1.104). Catalysed by pyruvate dehydrogenase E1 component subunit alpha: MC3_01985; pyruvate dehydrogenase E1 component subunit beta: MC3_01990; dihydrolipoyl dehydrogenase: MC3_04300, MC3_06860; pyruvate dehydrogenase E2 component (dihydrolipoyllysine-residue acetyltransferase): MC3_03910.
Step 4: Enzyme N6-(dihydrolipoyl)lysine <=> Enzyme N6-(lipoyl)lysine. Reaction R07618 (MC3_04300, MC3_06860), as in step 6 of reaction sequence 1.

This pathway is Citrate cycle (TCA cycle) - Rickettsia slovaca D-CWPP.
KEGG pathway rsw00020
Class: Metabolism > Carbohydrate metabolism

## Modules complete in this genome
  Citrate cycle, first carbon oxidation, oxaloacetate => 2-oxoglutarate (M00010)
  Citrate cycle, second carbon oxidation, 2-oxoglutarate => oxaloacetate (M00011)
  Citrate cycle (TCA cycle, Krebs cycle) (M00009)
  Pyruvate oxidation, pyruvate => acetyl-CoA (M00307)
